Glutathione biosynthesis in Secundilactobacillus silagei JCM 19001

Class: Sulfur metabolism. Proteins placed by automatic annotation (unreviewed entries).

Sub-pathway: glutathione from L-cysteine and L-glutamate
Step 1 of 2: glutamate--cysteine ligase (EC 6.3.2.2). Genes: gshA (IWT126_02201, A0A1Z5IK34)
  L-cysteine + L-glutamate + ATP = gamma-L-glutamyl-L-cysteine + ADP + phosphate + H(+) [RHEA:13285]
